Galactose metabolism in Bipolaris sorokiniana
Subsystem of Bipolaris_sorokiniana_COBRApy_compatible (JorgeAEP/JorgeEspejel_MasterThesis), a genome-scale metabolic model of Bipolaris sorokiniana. It holds 31 reactions and 46 genes.

reaction | equation | compartment | EC | gene rule | PMID
R01104: galactosylglycerol galactohydrolase | H2O + 3-beta-D-Galactosyl-sn-glycerol <=> Glycerol + D-Galactose | system | 3.2.1.22 | XP_007700949.1 or XP_007697049.1 or XP_007700192.1 | -
R01093: galactitol:NAD+ 1-oxidoreductase | NADH + H+ + D-Galactose <=> NAD+ + Galactitol | system | 1.1.1.21 | COCSADRAFT_190646 or COCSADRAFT_28095 or COCSADRAFT_32054 or COCSADRAFT_41905 or COCSADRAFT_89350 or COCSADRAFT_90781 or COCSADRAFT_238671 | -
R01095: galactitol:NADP+ 1-oxidoreductase | NADPH + H+ + D-Galactose <=> NADP+ + Galactitol | system | 1.1.1.21 | COCSADRAFT_190646 or COCSADRAFT_28095 or COCSADRAFT_32054 or COCSADRAFT_41905 or COCSADRAFT_89350 or COCSADRAFT_90781 or COCSADRAFT_238671 | -
R01098: D-galactose:oxygen 6-oxidoreductase | H2O + Oxygen + D-Galactose <=> Hydrogen peroxide + D-Galactonate | system | 1.1.3.9 | COCSADRAFT_34043 or COCSADRAFT_253717 | -
R03033: D-galactonate hydro-lyase | D-Galactonate <=> H2O + 2-Dehydro-3-deoxy-D-galactonate | system | 4.2.1.6, 4.2.1.140 | COCSADRAFT_144075 | -
R01101: melibiose galactohydrolase | H2O + Melibiose <=> D-Glucose + D-Galactose | system | 3.2.1.22 | XP_007700949.1 or XP_007697049.1 or XP_007700192.1 | -
R00801: sucrose glucohydrolase | H2O + Sucrose <=> D-Glucose + D-Fructose | system | 3.2.1.10, 3.2.1.20, 3.2.1.26, 3.2.1.48 | XP_007702214.1 or XP_007694928.1 or XP_007702442.1 or XP_007695793.1 or XP_007704585.1 or XP_007699132.1 or XP_007700490.1 or XP_007696158.1 or XP_007703996.1 or XP_007696432.1 | -
R02410: raffinose fructohydrolase | H2O + Raffinose <=> D-Fructose + Melibiose | system | 3.2.1.26 | XP_007700490.1 or XP_007696158.1 or XP_007703996.1 | -
R03635: stachyose fructohydrolase | H2O + Stachyose <=> D-Fructose + D-Gal alpha 1->6D-Gal alpha 1->6D-Glucose | system | 3.2.1.26 | XP_007700490.1 or XP_007696158.1 or XP_007703996.1 | -
R05549: rxn03838 | H2O + D-Gal alpha 1->6D-Gal alpha 1->6D-Glucose <=> D-Galactose + Melibiose | system | 3.2.1.22 | XP_007700949.1 or XP_007697049.1 or XP_007700192.1 | -
R01103: raffinose galactohydrolase | H2O + Raffinose <=> Sucrose + D-Galactose | system | 3.2.1.22 | XP_007700949.1 or XP_007697049.1 or XP_007700192.1 | -
R02411: 1-alpha-D-galactosyl-myo-inositol:sucrose 6-alpha-D-galactosyltransferase | Sucrose + alpha-D-Galactosyl-(1->3)-1D-myo-inositol <=> myo-Inositol + Raffinose | system | 2.4.1.82 | XP_007698563.1 | -
R01192: UDP-alpha-D-galactose:myo-inositol 3-alpha-D-galactosyltransferase; | UDP-alpha-D-galactose + myo-Inositol <=> UDP + alpha-D-Galactosyl-(1->3)-1D-myo-inositol | system | 2.4.1.123 | XP_007703803.1 or XP_007701508.1 or XP_007696590.1 | -
R01194: 3-O-alpha-D-galactosyl-1D-myo-inositol galactohydrolase; | H2O + alpha-D-Galactosyl-(1->3)-1D-myo-inositol <=> D-Galactose + myo-Inositol | system | 3.2.1.22 | XP_007700949.1 or XP_007697049.1 or XP_007700192.1 | -
R01329: epimelibiose galactohydrolase | H2O + Epimelibiose <=> D-Galactose + D-Mannose | system | 3.2.1.22 | XP_007700949.1 or XP_007697049.1 or XP_007700192.1 | -
R01678: lactose galactohydrolase | H2O + Lactose <=> D-Galactose + alpha-D-Glucose | system | 3.2.1.23, 3.2.1.108 | XP_007704531.1 or XP_007702082.1 or XP_007699052.1 or XP_007700086.1 or XP_007702833.1 | -
R02926: melibiitol galactohydrolase | H2O + Melibiitol <=> D-Galactose + D-Sorbitol | system | 3.2.1.22 | XP_007700949.1 or XP_007697049.1 or XP_007700192.1 | -
R03634: a-galactosidase (stachyose) | H2O + Stachyose <=> D-Galactose + Raffinose | system | 3.2.1.22 | XP_007700949.1 or XP_007697049.1 or XP_007700192.1 | -
R10619: D-galactose 1-epimerase; | D-Galactose <=> alpha-D-Galactose | system | 5.1.3.3 | COCSADRAFT_108310 or COCSADRAFT_79220 | -
R01092: ATP:alpha-D-galactose 1-phosphotransferase | ATP + alpha-D-Galactose <=> ADP + alpha-D-Galactose 1-phosphate | system | 2.7.1.6 | COCSADRAFT_240203 | -
R00955: UDP-glucose:alpha-D-galactose-1-phosphate uridylyltransferase | UDP-glucose + alpha-D-Galactose 1-phosphate <=> UDP-alpha-D-galactose + D-Glucose 1-phosphate | system | 2.7.7.12 | COCSADRAFT_36212 | -
R00291: UDP-glucose 4-epimerase; | UDP-glucose <=> UDP-alpha-D-galactose | system | 5.1.3.2 | COCSADRAFT_214250 or COCSADRAFT_254700 or COCSADRAFT_71801 | -
R00505: UDP-alpha-D-galactopyranose furanomutase | UDP-alpha-D-galactose <=> UDP-alpha-D-galactofuranose | system | 5.4.99.9 | COCSADRAFT_160857 | -
R00289: UTP:alpha-D-glucose-1-phosphate uridylyltransferase | UTP + D-Glucose 1-phosphate <=> Diphosphate + UDP-glucose | system | 2.7.7.9, 2.7.7.64 | COCSADRAFT_36632 | -
R00959: alpha-D-glucose 1-phosphate 1,6-phosphomutase | D-Glucose 1-phosphate <=> alpha-D-Glucose 6-phosphate | system | 5.4.2.2, 5.4.2.5 | COCSADRAFT_124799 or COCSADRAFT_35048 | -
R01786: ATP:alpha-D-glucose 6-phosphotransferase | ATP + alpha-D-Glucose <=> ADP + alpha-D-Glucose 6-phosphate | system | 2.7.1.1, 2.7.1.2 | COCSADRAFT_328020 or COCSADRAFT_130382 | -
R03418: 1-alpha-D-galactosyl-myo-inositol:raffinose galactosyltransferase | Raffinose + alpha-D-Galactosyl-(1->3)-1D-myo-inositol <=> myo-Inositol + Stachyose | system | 2.4.1.67 | XP_007698563.1 | -
R03236: ATP:D-tagatose-6-phosphate 1-phosphotransferase | ATP + D-Tagatose 6-phosphate <=> ADP + D-Tagatose 1,6-bisphosphate | system | 2.7.1.11, 2.7.1.56, 2.7.1.144 | COCSADRAFT_235998 | -
R03237: CTP:D-tagatose 6-phosphate 1-phosphotransferase | CTP + D-Tagatose 6-phosphate <=> CDP + D-Tagatose 1,6-bisphosphate | system | 2.7.1.11 | COCSADRAFT_235998 | -
R03238: UTP:D-tagatose 6-phosphate 1-phosphotransferase | UTP + D-Tagatose 6-phosphate <=> UDP + D-Tagatose 1,6-bisphosphate | system | 2.7.1.11 | COCSADRAFT_235998 | -
R03239: ITP:D-tagatose 6-phosphate 1-phosphotransferase | ITP + D-Tagatose 6-phosphate <=> IDP + D-Tagatose 1,6-bisphosphate | system | 2.7.1.11 | COCSADRAFT_235998 | -

Genes: COCSADRAFT_36632, COCSADRAFT_214250, COCSADRAFT_254700, COCSADRAFT_71801, COCSADRAFT_160857, XP_007702214.1, XP_007694928.1, XP_007702442.1, XP_007695793.1, XP_007704585.1, XP_007699132.1, XP_007700490.1, XP_007696158.1, XP_007703996.1, XP_007696432.1, COCSADRAFT_36212, COCSADRAFT_124799, COCSADRAFT_35048, COCSADRAFT_240203, COCSADRAFT_190646, COCSADRAFT_28095, COCSADRAFT_32054, COCSADRAFT_41905, COCSADRAFT_89350, COCSADRAFT_90781, COCSADRAFT_238671, COCSADRAFT_34043, COCSADRAFT_253717, XP_007700949.1, XP_007697049.1, XP_007700192.1, XP_007703803.1, XP_007701508.1, XP_007696590.1, XP_007704531.1, XP_007702082.1, XP_007699052.1, XP_007700086.1, XP_007702833.1, COCSADRAFT_328020, COCSADRAFT_130382, XP_007698563.1, COCSADRAFT_144075, COCSADRAFT_235998, COCSADRAFT_108310, COCSADRAFT_79220